Organism: [Clostridium] hylemonae DSM 15053. Proteins placed by automatic annotation (unreviewed entries).

Sub-pathway: isopentenyl diphosphate from 1-deoxy-D-xylulose 5-phosphate
Step 1 of 6: 1-deoxy-D-xylulose-5-phosphate reductoisomerase (EC 1.1.1.267). Genes: dxr (CLOHYLEM_06492, C0C332)
  2-C-methyl-D-erythritol 4-phosphate + NADP(+) = 1-deoxy-D-xylulose 5-phosphate + NADPH + H(+) [RHEA:13717]
Step 2 of 6: 2-C-methyl-D-erythritol 4-phosphate cytidylyltransferase (EC 2.7.7.60). Genes: ispD (CLOHYLEM_07749, C0C6L2)
  2-C-methyl-D-erythritol 4-phosphate + CTP + H(+) = 4-CDP-2-C-methyl-D-erythritol + diphosphate [RHEA:13429]
Step 3 of 6: 4-(cytidine 5'-diphospho)-2-C-methyl-D-erythritol kinase (EC 2.7.1.148). Genes: ispE (CLOHYLEM_07502, C0C5W5)
  4-CDP-2-C-methyl-D-erythritol + ATP = 4-CDP-2-C-methyl-D-erythritol 2-phosphate + ADP + H(+) [RHEA:18437]
Step 4 of 6: 2-C-methyl-D-erythritol 2,4-cyclodiphosphate synthase (EC 4.6.1.12). Genes: ispF (CLOHYLEM_04398, C0BX63)
  4-CDP-2-C-methyl-D-erythritol 2-phosphate = 2-C-methyl-D-erythritol 2,4-cyclic diphosphate + CMP [RHEA:23864]
Step 5 of 6: (E)-4-hydroxy-3-methylbut-2-enyl-diphosphate synthase (flavodoxin) (EC 1.17.7.3). Genes: ispG (CLOHYLEM_04482, C0BXE5)
  (2E)-4-hydroxy-3-methylbut-2-enyl diphosphate + oxidized [flavodoxin] + H2O + 2 H(+) = 2-C-methyl-D-erythritol 2,4-cyclic diphosphate + reduced [flavodoxin] [RHEA:43604]
Step 6 of 6: 4-hydroxy-3-methylbut-2-enyl diphosphate reductase (EC 1.17.7.4). Genes: ispH (CLOHYLEM_04165, C0BWI2)
  isopentenyl diphosphate + 2 oxidized [2Fe-2S]-[ferredoxin] + H2O = (2E)-4-hydroxy-3-methylbut-2-enyl diphosphate + 2 reduced [2Fe-2S]-[ferredoxin] + 2 H(+) [RHEA:24488]
  dimethylallyl diphosphate + 2 oxidized [2Fe-2S]-[ferredoxin] + H2O = (2E)-4-hydroxy-3-methylbut-2-enyl diphosphate + 2 reduced [2Fe-2S]-[ferredoxin] + 2 H(+) [RHEA:24825]

Pathway: isopentenyl diphosphate biosynthesis via DXP pathway (isoprenoid biosynthesis) in [Clostridium] hylemonae DSM 15053.
